Organism: Allostigmatella erecta. Proteins placed by automatic annotation (unreviewed entries).

Sub-pathway: sulfite from sulfate
Step 1 of 3: sulfate adenylyltransferase (EC 2.7.7.4). Genes: cysD (SAMN05443639_107349, A0A1I0JLC0)
  sulfate + ATP + H(+) = adenosine 5'-phosphosulfate + diphosphate [RHEA:18133]
Step 2 of 3: adenylyl-sulfate kinase (EC 2.7.1.25). Genes: SAMN05443639_101270 (A0A1H9ZEU3), cysC (SAMN05443639_12183, A0A1I0LA03)
  adenosine 5'-phosphosulfate + ATP = 3'-phosphoadenylyl sulfate + ADP + H(+) [RHEA:24152]

Sub-pathway: hydrogen sulfide from sulfite (NADPH route)
Step 1 of 1: assimilatory sulfite reductase (NADPH) (EC 1.8.1.2). Genes: cysI (SAMN05443639_107352, A0A1I0JJF8), SAMN05443639_107351 (A0A1I0JLU6)
  hydrogen sulfide + 3 NADP(+) + 3 H2O = sulfite + 3 NADPH + 4 H(+) [RHEA:13801]

Pathway: hydrogen sulfide biosynthesis (sulfur metabolism) in Allostigmatella erecta.
